Clusters of the STRING functional association network
Organism: Natronorubrum daqingense

Biosynthesis of amino acids: thrB, hisH, aroD, trpA, trpB, trpC, aroC, aroA-2, aroE, APX95532.1, APX98105.1, APX95533.1, hisF, hisD, APX96062.1, hisC, ilvD, APX96219.1, APX96250.1, trpF, trpD, APX96530.1, ilvE, BB347_RS08930, APX96740.1, APX96828.1, APX96830.1, leuC, ilvC, APX96834.1, APX96835.1, APX98199.1, APX96936.1, APX96971.1, trpB-2, APX97104.1, hisE, APX97371.1, APX97639.1, APX97674.1, APX97686.1, hisI, APX97724.1, APX97761.1, APX97763.1, APX97774.1, APX97778.1, hisA, hisB, hisG, APX97999.1
Valine, leucine and isoleucine biosynthesis, and Threonine biosynthetic process: thrB, APX95533.1, APX96062.1, ilvD, APX96219.1, APX96530.1, ilvE, BB347_RS08930, APX96740.1, APX96828.1, APX96830.1, leuC, ilvC, APX96834.1, APX96835.1, APX98199.1, APX96936.1, APX96971.1, APX97371.1, APX97639.1, APX97724.1, APX97761.1, APX97763.1
Valine, leucine and isoleucine biosynthesis: APX95533.1, ilvD, APX96530.1, ilvE, APX96828.1, APX96830.1, leuC, ilvC, APX96834.1, APX96835.1, APX98199.1, APX97724.1, APX97763.1
Acetolactate synthase complex, and Valine metabolic process: ilvC, APX96834.1, APX96835.1, APX97724.1, APX97763.1
Threonine biosynthetic process, and Amino acid kinase family: thrB, APX96062.1, APX96740.1, APX96971.1, APX97639.1
Phenylalanine, tyrosine and tryptophan biosynthesis, and Histidine biosynthesis: hisH, aroD, trpA, trpB, trpC, aroC, aroA-2, aroE, APX95532.1, APX98105.1, hisF, hisD, hisC, APX96250.1, trpF, trpD, trpB-2, APX97104.1, hisE, hisI, hisA, hisB, hisG, APX97999.1
Tryptophan biosynthetic process: trpA, trpB, trpC, APX95532.1, APX98105.1, APX96250.1, trpF, trpD, trpB-2, APX97104.1
Tryptophan biosynthesis: trpA, trpB, trpC, trpF, trpB-2
Anthranilate synthase activity, and Glycosyl transferase, family 3: APX95532.1, APX98105.1, APX96250.1, trpD, APX97104.1
Histidine biosynthesis: hisH, hisF, hisD, hisI, hisA, hisB
Sulfur amino acid biosynthetic process, and L-serine biosynthetic process: APX95799.1, APX95909.1, cysS, APX96625.1, APX96626.1, APX97078.1, APX97604.1, APX97678.1, metXA, APX97682.1, ahcY
Methionine metabolic process: APX96625.1, APX96626.1, APX97078.1, APX97678.1, metXA, ahcY
L-serine metabolic process, and CDP-alcohol phosphatidyltransferase: APX95799.1, APX95909.1, cysS, APX97604.1, APX97682.1
Lysine biosynthetic process, and Arginine biosynthesis: APX95292.1, APX95293.1, dapF, lysA, APX95295.1, dapB, dapA, APX95392.1, fabG, APX95394.1, APX96341.1, APX96949.1, APX97372.1, lysK, APX97373.1, lysZ, lysY, APX97376.1, APX97377.1, argH, argG, APX97918.1
Arginine biosynthetic process, and Ribosomal S6 modification enzyme RimK/Lysine biosynthesis enzyme LysX: APX95293.1, APX96341.1, APX97372.1, lysK, APX97373.1, lysZ, lysY, APX97376.1, APX97377.1, argH, argG, APX97918.1
Arginine biosynthesis, and Arginine catabolic process: APX97372.1, lysK, APX97373.1, lysZ, lysY, argH, argG
Diaminopimelate metabolic process: dapF, lysA, APX95295.1, dapB, dapA, APX96949.1
Pentose phosphate pathway, and Amine-lyase activity: pdxS, APX98089.1, APX96560.1, deoC, APX97123.1, APX97124.1, APX97125.1, APX97126.1, APX97261.1, pdxT, rpiA, prs, APX98035.1
Mixed, incl. Amine-lyase activity, and Phosphomannomutase activity: pdxS, APX98089.1, APX96560.1, APX97261.1, pdxT, prs
Mixed, incl. Carbohydrate kinase PfkB, and Pentose metabolic process: deoC, APX97123.1, APX97124.1, APX97125.1, APX97126.1
Pyridine nucleotide biosynthetic process, and Water-soluble vitamin metabolic process: APX95159.1, APX95164.1, APX95336.1, APX95356.1, APX95363.1, APX95510.1, thiC, ribH, APX95683.1, ribL, bioB, APX96142.1, bioD, APX96145.1, panB, BB347_RS08485, APX96685.1, APX96689.1, APX96696.1, APX96703.1, ribK, APX96790.1, APX96954.1, APX96975.1, nadA, APX97156.1, APX97157.1, nadK-2, nadE, APX98253.1, APX97400.1, thiM, thiE, APX97551.1, APX97644.1, APX97777.1, APX97926.1, thiL, APX97990.1
Water-soluble vitamin metabolic process, and NAD biosynthetic process: APX95159.1, APX95164.1, APX95356.1, thiC, ribH, ribL, bioB, APX96142.1, bioD, panB, APX96685.1, APX96689.1, APX96703.1, ribK, APX96790.1, APX96954.1, APX96975.1, nadA, APX97156.1, APX97157.1, APX98253.1, APX97400.1, thiM, thiE, APX97551.1, APX97644.1, APX97777.1, thiL, APX97990.1
Thiamine metabolism, and Biotin metabolic process: APX95164.1, thiC, bioB, APX96142.1, bioD, APX96790.1, APX96954.1, nadA, APX97156.1, APX97157.1, thiM, thiE, APX97644.1, APX97777.1, thiL, APX97990.1
Thiamine metabolism, and Protein tag: APX95164.1, thiC, APX96790.1, APX96954.1, thiM, thiE, APX97644.1
Biotin metabolic process, and Quinolinate metabolic process: bioB, APX96142.1, bioD, nadA, APX97156.1, APX97157.1, APX97777.1
Flavin-containing compound metabolic process, and Coenzyme A biosynthetic process: APX95159.1, APX95356.1, ribH, ribL, panB, APX96685.1, APX96689.1, APX96703.1, ribK, APX96975.1, APX98253.1, APX97400.1, APX97551.1
Pantothenate metabolic process, and GHMP kinase N-terminal domain: APX95356.1, panB, APX96685.1, APX96689.1, APX97551.1
Flavin-containing compound metabolic process: APX95159.1, ribH, ribL, APX96703.1, ribK, APX96975.1
Pyridine nucleotide biosynthetic process: APX95336.1, APX95363.1, APX95510.1, APX95683.1, APX96145.1, BB347_RS08485, APX96696.1, nadK-2, nadE, APX97926.1
ATP-NAD kinase N-terminal domain, and Protein deacylation: APX95336.1, APX95683.1, APX96696.1, nadK-2, nadE
Ribosome: rpl44e, rps15, rps3ae, rps10, APX95777.1, rpl11, rpl1, rpl10, rpl12, rps17e, rpl3, rpl4, rpl23, rpl2, rps19p, rpl22, rps3, rpl29, rps17, rpl14, rpl24, rps4e, rpl5, APX96315.1, rps8, rpl6, APX96318.1, rpl19e, rpl18, rps5, rpl30, rpl15, rps13, rps4, rpl18e, rpl13, rps9, rps2, rpl7ae, rps28e, rpl24e, rpl21e, ef1b, rpl37e, rpl15e, eif1a, rps24e, rps10-2, tuf, proS, rpl40e, rps12, rps7, fusA, rpl10e, rpl18a, rpl31e, rpl39e, rps19e, rps6e
Ribosome: rpl44e, rps15, rps3ae, APX95777.1, rpl11, rpl1, rpl10, rpl12, rps17e, rpl3, rpl4, rpl23, rpl2, rps19p, rpl22, rps3, rpl29, rps17, rpl14, rpl24, rps4e, rpl5, APX96315.1, rps8, rpl6, APX96318.1, rpl19e, rpl18, rps5, rpl30, rpl15, rps13, rps4, rpl18e, rpl13, rps9, rps2, rpl7ae, rps28e, rpl24e, rpl21e, rpl37e, rpl15e, rps24e, rps10-2, rpl40e, rps12, rps7, fusA, rpl10e, rpl18a, rpl31e, rps19e, rps6e
Ribosome: rpl44e, rps15, rps3ae, rpl11, rpl1, rpl10, rpl12, rps17e, rpl3, rpl23, rpl2, rps19p, rpl22, rps3, rpl29, rps17, rpl14, rpl24, rps4e, rpl5, APX96315.1, rps8, rpl6, APX96318.1, rpl19e, rpl18, rps5, rpl30, rpl15, rps13, rps4, rpl18e, rpl13, rps9, rps2, rpl7ae, rps28e, rpl24e, rpl21e, rpl15e, rps24e, rpl40e, rps12, rps7, fusA, rpl10e, rpl31e, rps19e, rps6e
Structural constituent of ribosome: rpl44e, rps15, rps3ae, rpl12, rps17e, rpl23, rps19p, rpl22, rps3, rpl24, rps4e, rps8, APX96318.1, rpl19e, rpl18, rps13, rps4, rpl18e, rpl13, rps9, rps2, rps28e, rpl24e, rpl21e, rpl15e, rps24e, rpl40e, rps12, rps7, rpl31e, rps19e, rps6e
Small ribosomal subunit, and Ribosome: rps15, rps3ae, rps3, rps4e, rps8, rps4, rps9, rps2, rps28e, rps24e, rps12, rps7, rps19e, rps6e
Mixed, incl. Small ribosomal subunit, and Nucleotide-binding alpha-beta plait domain superfamily: rps15, rps3ae, rps3, rps8, rps4, rps2, rps24e, rps19e, rps6e
Large ribosomal subunit, and Structural constituent of ribosome: rpl12, rpl22, rpl24, APX96318.1, rpl19e, rpl18, rpl18e, rpl13, rpl24e, rpl21e, rpl15e, rpl31e
Mixed, incl. Translation protein SH3-like domain superfamily, and DNA repair Rad51/transcription factor NusA, alpha-helical: rpl12, APX96318.1, rpl18, rpl21e, rpl31e
Large ribosomal subunit, and TRASH domain: rpl22, rpl24, rpl19e, rpl24e, rpl15e
rRNA binding: rpl1, rpl10, rpl3, rpl2, rpl29, rps17, rpl14, rpl5, APX96315.1, rpl6, rps5, rpl30, rpl15, rpl7ae, fusA
